# LOC_Os01g69980 targets (part 2 of 3)

Organism: Oryza sativa Japonica Group
Source: PlantRegMap

Genes with the motif in their promoter, continued:
LOC_Os04g08210 LOC_Os04g08590 LOC_Os04g08610 LOC_Os04g08776 LOC_Os04g08792 LOC_Os04g09730 LOC_Os04g10600 LOC_Os04g10760 LOC_Os04g11330 LOC_Os04g11590 LOC_Os04g11660 LOC_Os04g11750 LOC_Os04g11890 LOC_Os04g12150 LOC_Os04g12340 LOC_Os04g12770 LOC_Os04g13250 LOC_Os04g13710 LOC_Os04g13800 LOC_Os04g13860 LOC_Os04g13930 LOC_Os04g14020 LOC_Os04g14320 LOC_Os04g14360 LOC_Os04g14370
LOC_Os04g14460 LOC_Os04g14510 LOC_Os04g14530 LOC_Os04g14730 LOC_Os04g14740 LOC_Os04g15570 LOC_Os04g15910 LOC_Os04g16110 LOC_Os04g16480 LOC_Os04g16850 LOC_Os04g16900 LOC_Os04g17100 LOC_Os04g17280 LOC_Os04g17700 LOC_Os04g17910 LOC_Os04g18030 LOC_Os04g18350 LOC_Os04g18730 LOC_Os04g18850 LOC_Os04g18900 LOC_Os04g19550 LOC_Os04g19670 LOC_Os04g19684 LOC_Os04g19740 LOC_Os04g19970
LOC_Os04g20000 LOC_Os04g20320 LOC_Os04g20490 LOC_Os04g20590 LOC_Os04g20650 LOC_Os04g20940 LOC_Os04g21060 LOC_Os04g21080 LOC_Os04g21250 LOC_Os04g21350 LOC_Os04g21410 LOC_Os04g21580 LOC_Os04g21910 LOC_Os04g21990 LOC_Os04g22040 LOC_Os04g22410 LOC_Os04g22570 LOC_Os04g22680 LOC_Os04g22780 LOC_Os04g23480 LOC_Os04g23500 LOC_Os04g23510 LOC_Os04g23550 LOC_Os04g24070 LOC_Os04g24130
LOC_Os04g24200 LOC_Os04g24410 LOC_Os04g25790 LOC_Os04g26280 LOC_Os04g26520 LOC_Os04g26570 LOC_Os04g26940 LOC_Os04g27050 LOC_Os04g27330 LOC_Os04g27640 LOC_Os04g27950 LOC_Os04g28710 LOC_Os04g29240 LOC_Os04g30170 LOC_Os04g30180 LOC_Os04g30370 LOC_Os04g30480 LOC_Os04g30720 LOC_Os04g31340 LOC_Os04g31790 LOC_Os04g31804 LOC_Os04g31820 LOC_Os04g32020 LOC_Os04g32050 LOC_Os04g32090
LOC_Os04g32140 LOC_Os04g32290 LOC_Os04g32490 LOC_Os04g32650 LOC_Os04g32740 LOC_Os04g33140 LOC_Os04g33300 LOC_Os04g33420 LOC_Os04g33590 LOC_Os04g33600 LOC_Os04g33690 LOC_Os04g33760 LOC_Os04g33780 LOC_Os04g33800 LOC_Os04g33880 LOC_Os04g34000 LOC_Os04g34340 LOC_Os04g34590 LOC_Os04g35090 LOC_Os04g35160 LOC_Os04g35280 LOC_Os04g35830 LOC_Os04g35840 LOC_Os04g36054 LOC_Os04g36730
LOC_Os04g36780 LOC_Os04g36859 LOC_Os04g37410 LOC_Os04g37440 LOC_Os04g37450 LOC_Os04g37590 LOC_Os04g37600 LOC_Os04g37710 LOC_Os04g37904 LOC_Os04g38060 LOC_Os04g38310 LOC_Os04g38390 LOC_Os04g38480 LOC_Os04g38510 LOC_Os04g38630 LOC_Os04g38870 LOC_Os04g38885 LOC_Os04g38920 LOC_Os04g39210 LOC_Os04g39340 LOC_Os04g39770 LOC_Os04g39890 LOC_Os04g40030 LOC_Os04g40290 LOC_Os04g40330
LOC_Os04g40400 LOC_Os04g40500 LOC_Os04g40550 LOC_Os04g40660 LOC_Os04g40740 LOC_Os04g40750 LOC_Os04g41000 LOC_Os04g41010 LOC_Os04g41060 LOC_Os04g41140 LOC_Os04g41150 LOC_Os04g41280 LOC_Os04g41790 LOC_Os04g41880 LOC_Os04g41900 LOC_Os04g42020 LOC_Os04g42280 LOC_Os04g42470 LOC_Os04g42540 LOC_Os04g42720 LOC_Os04g42840 LOC_Os04g43030 LOC_Os04g43130 LOC_Os04g43180 LOC_Os04g43570
LOC_Os04g43790 LOC_Os04g44070 LOC_Os04g44190 LOC_Os04g44500 LOC_Os04g45100 LOC_Os04g45180 LOC_Os04g45670 LOC_Os04g45810 LOC_Os04g45821 LOC_Os04g46050 LOC_Os04g46100 LOC_Os04g47110 LOC_Os04g47190 LOC_Os04g47200 LOC_Os04g47530 LOC_Os04g47550 LOC_Os04g47570 LOC_Os04g47912 LOC_Os04g47960 LOC_Os04g48330 LOC_Os04g48470 LOC_Os04g48710 LOC_Os04g48940 LOC_Os04g49050 LOC_Os04g49170
LOC_Os04g49394 LOC_Os04g49520 LOC_Os04g49530 LOC_Os04g49560 LOC_Os04g49620 LOC_Os04g49860 LOC_Os04g49954 LOC_Os04g50030 LOC_Os04g51172 LOC_Os04g51400 LOC_Os04g51580 LOC_Os04g51770 LOC_Os04g51780 LOC_Os04g51809 LOC_Os04g51890 LOC_Os04g52270 LOC_Os04g52440 LOC_Os04g52460 LOC_Os04g52500 LOC_Os04g52510 LOC_Os04g52670 LOC_Os04g52830 LOC_Os04g52940 LOC_Os04g53310 LOC_Os04g53490
LOC_Os04g53670 LOC_Os04g53720 LOC_Os04g53790 LOC_Os04g53850 LOC_Os04g54190 LOC_Os04g54720 LOC_Os04g54940 LOC_Os04g55110 LOC_Os04g55130 LOC_Os04g55210 LOC_Os04g55230 LOC_Os04g55350 LOC_Os04g55500 LOC_Os04g55860 LOC_Os04g55879 LOC_Os04g55899 LOC_Os04g55930 LOC_Os04g56140 LOC_Os04g56160 LOC_Os04g56580 LOC_Os04g56590 LOC_Os04g56670 LOC_Os04g56710 LOC_Os04g56720 LOC_Os04g57300
LOC_Os04g57720 LOC_Os04g57760 LOC_Os04g57840 LOC_Os04g57890 LOC_Os04g57910 LOC_Os04g57920 LOC_Os04g58180 LOC_Os04g58200 LOC_Os04g58320 LOC_Os04g58340 LOC_Os04g58390 LOC_Os04g58900 LOC_Os04g58960 LOC_Os04g59000 LOC_Os04g59300 LOC_Os05g00992 LOC_Os05g01210 LOC_Os05g01860 LOC_Os05g01870 LOC_Os05g01960 LOC_Os05g02020 LOC_Os05g02050 LOC_Os05g02060 LOC_Os05g02230 LOC_Os05g02250
LOC_Os05g02310 LOC_Os05g02490 LOC_Os05g02500 LOC_Os05g02520 LOC_Os05g02650 LOC_Os05g02690 LOC_Os05g02700 LOC_Os05g02750 LOC_Os05g02780 LOC_Os05g02970 LOC_Os05g03120 LOC_Os05g03240 LOC_Os05g03450 LOC_Os05g03680 LOC_Os05g03780 LOC_Os05g03820 LOC_Os05g03860 LOC_Os05g04080 LOC_Os05g04340 LOC_Os05g04370 LOC_Os05g04510 LOC_Os05g04530 LOC_Os05g04570 LOC_Os05g04630 LOC_Os05g04760
LOC_Os05g05240 LOC_Os05g05590 LOC_Os05g05650 LOC_Os05g05830 LOC_Os05g05900 LOC_Os05g05960 LOC_Os05g06028 LOC_Os05g06890 LOC_Os05g07070 LOC_Os05g07090 LOC_Os05g07130 LOC_Os05g07250 LOC_Os05g07290 LOC_Os05g07870 LOC_Os05g08030 LOC_Os05g08200 LOC_Os05g08370 LOC_Os05g08380 LOC_Os05g08440 LOC_Os05g08610 LOC_Os05g08620 LOC_Os05g08760 LOC_Os05g08810 LOC_Os05g08990 LOC_Os05g09000
LOC_Os05g09160 LOC_Os05g10620 LOC_Os05g10625 LOC_Os05g10670 LOC_Os05g10810 LOC_Os05g10900 LOC_Os05g10920 LOC_Os05g10930 LOC_Os05g10940 LOC_Os05g11000 LOC_Os05g11120 LOC_Os05g11220 LOC_Os05g11500 LOC_Os05g11550 LOC_Os05g11660 LOC_Os05g11750 LOC_Os05g11780 LOC_Os05g12030 LOC_Os05g12080 LOC_Os05g12260 LOC_Os05g12500 LOC_Os05g12580 LOC_Os05g12680 LOC_Os05g12790 LOC_Os05g13300
LOC_Os05g13370 LOC_Os05g13420 LOC_Os05g13430 LOC_Os05g13560 LOC_Os05g13580 LOC_Os05g13590 LOC_Os05g14194 LOC_Os05g14300 LOC_Os05g14420 LOC_Os05g14830 LOC_Os05g14990 LOC_Os05g15070 LOC_Os05g15300 LOC_Os05g15490 LOC_Os05g15610 LOC_Os05g15700 LOC_Os05g16470 LOC_Os05g16480 LOC_Os05g16540 LOC_Os05g16590 LOC_Os05g16780 LOC_Os05g16990 LOC_Os05g17020 LOC_Os05g17140 LOC_Os05g17590
LOC_Os05g17640 LOC_Os05g17650 LOC_Os05g17780 LOC_Os05g17890 LOC_Os05g18070 LOC_Os05g18480 LOC_Os05g18540 LOC_Os05g18700 LOC_Os05g18970 LOC_Os05g19320 LOC_Os05g19370 LOC_Os05g19450 LOC_Os05g19710 LOC_Os05g19840 LOC_Os05g19900 LOC_Os05g20060 LOC_Os05g20190 LOC_Os05g20590 LOC_Os05g21080 LOC_Os05g21200 LOC_Os05g22290 LOC_Os05g22370 LOC_Os05g22430 LOC_Os05g22580 LOC_Os05g22650
LOC_Os05g22910 LOC_Os05g23180 LOC_Os05g23670 LOC_Os05g23720 LOC_Os05g24060 LOC_Os05g24110 LOC_Os05g24560 LOC_Os05g24680 LOC_Os05g24910 LOC_Os05g24990 LOC_Os05g25340 LOC_Os05g25520 LOC_Os05g25640 LOC_Os05g25660 LOC_Os05g25940 LOC_Os05g26140 LOC_Os05g26260 LOC_Os05g26310 LOC_Os05g26520 LOC_Os05g26800 LOC_Os05g27200 LOC_Os05g27590 LOC_Os05g27640 LOC_Os05g27730 LOC_Os05g27800
LOC_Os05g27960 LOC_Os05g28000 LOC_Os05g28150 LOC_Os05g28290 LOC_Os05g28490 LOC_Os05g28730 LOC_Os05g28800 LOC_Os05g28870 LOC_Os05g29930 LOC_Os05g30130 LOC_Os05g30140 LOC_Os05g30430 LOC_Os05g30440 LOC_Os05g31620 LOC_Os05g31920 LOC_Os05g32090 LOC_Os05g32120 LOC_Os05g32270 LOC_Os05g32610 LOC_Os05g32760 LOC_Os05g32900 LOC_Os05g32970 LOC_Os05g33170 LOC_Os05g33470 LOC_Os05g33700
LOC_Os05g33730 LOC_Os05g33810 LOC_Os05g34020 LOC_Os05g34120 LOC_Os05g34210 LOC_Os05g34270 LOC_Os05g34310 LOC_Os05g34510 LOC_Os05g34680 LOC_Os05g34780 LOC_Os05g34830 LOC_Os05g34840 LOC_Os05g34950 LOC_Os05g35000 LOC_Os05g35170 LOC_Os05g35190 LOC_Os05g35274 LOC_Os05g35430 LOC_Os05g35460 LOC_Os05g35480 LOC_Os05g35500 LOC_Os05g35700 LOC_Os05g35730 LOC_Os05g36050 LOC_Os05g36360
LOC_Os05g37530 LOC_Os05g37680 LOC_Os05g37830 LOC_Os05g37840 LOC_Os05g38010 LOC_Os05g38020 LOC_Os05g38070 LOC_Os05g38090 LOC_Os05g38290 LOC_Os05g38300 LOC_Os05g38500 LOC_Os05g38530 LOC_Os05g38630 LOC_Os05g38720 LOC_Os05g38780 LOC_Os05g38790 LOC_Os05g38800 LOC_Os05g38860 LOC_Os05g38980 LOC_Os05g39080 LOC_Os05g39090 LOC_Os05g39230 LOC_Os05g39300 LOC_Os05g39330 LOC_Os05g39360
LOC_Os05g39370 LOC_Os05g39500 LOC_Os05g39590 LOC_Os05g39610 LOC_Os05g39720 LOC_Os05g39760 LOC_Os05g40220 LOC_Os05g40280 LOC_Os05g40300 LOC_Os05g40310 LOC_Os05g40410 LOC_Os05g40580 LOC_Os05g40820 LOC_Os05g40900 LOC_Os05g41240 LOC_Os05g41300 LOC_Os05g41320 LOC_Os05g41450 LOC_Os05g41550 LOC_Os05g41820 LOC_Os05g41980 LOC_Os05g42110 LOC_Os05g42120 LOC_Os05g42200 LOC_Os05g42210
LOC_Os05g42240 LOC_Os05g42270 LOC_Os05g42350 LOC_Os05g43060 LOC_Os05g43170 LOC_Os05g43174 LOC_Os05g43380 LOC_Os05g43640 LOC_Os05g43700 LOC_Os05g43850 LOC_Os05g43910 LOC_Os05g44100 LOC_Os05g44170 LOC_Os05g44300 LOC_Os05g44340 LOC_Os05g44350 LOC_Os05g44720 LOC_Os05g44760 LOC_Os05g44940 LOC_Os05g44980 LOC_Os05g45250 LOC_Os05g45310 LOC_Os05g45320 LOC_Os05g45360 LOC_Os05g45720
LOC_Os05g45930 LOC_Os05g46120 LOC_Os05g46220 LOC_Os05g46240 LOC_Os05g46290 LOC_Os05g46490 LOC_Os05g46670 LOC_Os05g46890 LOC_Os05g47810 LOC_Os05g48020 LOC_Os05g48250 LOC_Os05g48340 LOC_Os05g48350 LOC_Os05g48440 LOC_Os05g48480 LOC_Os05g48690 LOC_Os05g48930 LOC_Os05g49230 LOC_Os05g49260 LOC_Os05g49270 LOC_Os05g49340 LOC_Os05g49350 LOC_Os05g49360 LOC_Os05g49730 LOC_Os05g49760
LOC_Os05g49770 LOC_Os05g49940 LOC_Os05g50360 LOC_Os05g50400 LOC_Os05g50440 LOC_Os05g50654 LOC_Os05g50840 LOC_Os05g51110 LOC_Os05g51119 LOC_Os05g51210 LOC_Os05g51610 LOC_Os05g51690 LOC_Os05g51780 LOC_Os06g01190 LOC_Os06g01210 LOC_Os06g01480 LOC_Os06g01670 LOC_Os06g01680 LOC_Os06g01710 LOC_Os06g01980 LOC_Os06g02120 LOC_Os06g02144 LOC_Os06g02210 LOC_Os06g02280 LOC_Os06g02440
LOC_Os06g02480 LOC_Os06g02530 LOC_Os06g02690 LOC_Os06g02820 LOC_Os06g03010 LOC_Os06g03020 LOC_Os06g03140 LOC_Os06g03330 LOC_Os06g03410 LOC_Os06g03430 LOC_Os06g03600 LOC_Os06g03710 LOC_Os06g03790 LOC_Os06g03860 LOC_Os06g03970 LOC_Os06g04070 LOC_Os06g04410 LOC_Os06g04540 LOC_Os06g04560 LOC_Os06g04630 LOC_Os06g04650 LOC_Os06g04660 LOC_Os06g04870 LOC_Os06g05250 LOC_Os06g05490
LOC_Os06g05710 LOC_Os06g05860 LOC_Os06g05980 LOC_Os06g06120 LOC_Os06g06180 LOC_Os06g06450 LOC_Os06g06600 LOC_Os06g06650 LOC_Os06g06660 LOC_Os06g06680 LOC_Os06g06710 LOC_Os06g06880 LOC_Os06g06970 LOC_Os06g06980 LOC_Os06g07140 LOC_Os06g07300 LOC_Os06g07780 LOC_Os06g07878 LOC_Os06g08250 LOC_Os06g08340 LOC_Os06g08560 LOC_Os06g08740 LOC_Os06g08770 LOC_Os06g09630 LOC_Os06g10010
LOC_Os06g10320 LOC_Os06g10450 LOC_Os06g10510 LOC_Os06g10580 LOC_Os06g10750 LOC_Os06g10760 LOC_Os06g10800 LOC_Os06g10810 LOC_Os06g10900 LOC_Os06g10990 LOC_Os06g11070 LOC_Os06g11170 LOC_Os06g11330 LOC_Os06g11520 LOC_Os06g11740 LOC_Os06g11860 LOC_Os06g12030 LOC_Os06g12210 LOC_Os06g12280 LOC_Os06g12450 LOC_Os06g12460 LOC_Os06g12660 LOC_Os06g12800 LOC_Os06g13060 LOC_Os06g13330
LOC_Os06g13610 LOC_Os06g13730 LOC_Os06g13800 LOC_Os06g13850 LOC_Os06g13950 LOC_Os06g13970 LOC_Os06g13990 LOC_Os06g13999 LOC_Os06g14060 LOC_Os06g14520 LOC_Os06g14930 LOC_Os06g15060 LOC_Os06g15140 LOC_Os06g15160 LOC_Os06g15200 LOC_Os06g15210 LOC_Os06g15330 LOC_Os06g15990 LOC_Os06g16130 LOC_Os06g16280 LOC_Os06g16810 LOC_Os06g16860 LOC_Os06g17280 LOC_Os06g17380 LOC_Os06g17500
LOC_Os06g17610 LOC_Os06g17690 LOC_Os06g17760 LOC_Os06g18100 LOC_Os06g18860 LOC_Os06g19030 LOC_Os06g19230 LOC_Os06g19320 LOC_Os06g19430 LOC_Os06g19444 LOC_Os06g19460 LOC_Os06g19630 LOC_Os06g19690 LOC_Os06g19780 LOC_Os06g20070 LOC_Os06g20370 LOC_Os06g20730 LOC_Os06g20930 LOC_Os06g21840 LOC_Os06g22210 LOC_Os06g22380 LOC_Os06g22690 LOC_Os06g22820 LOC_Os06g23710 LOC_Os06g23900
LOC_Os06g24000 LOC_Os06g24320 LOC_Os06g24550 LOC_Os06g24620 LOC_Os06g25110 LOC_Os06g25240 LOC_Os06g25260 LOC_Os06g25830 LOC_Os06g26010 LOC_Os06g26140 LOC_Os06g26290 LOC_Os06g27410 LOC_Os06g27550 LOC_Os06g27590 LOC_Os06g27760 LOC_Os06g27920 LOC_Os06g28520 LOC_Os06g28570 LOC_Os06g28960 LOC_Os06g29270 LOC_Os06g29320 LOC_Os06g29460 LOC_Os06g29830 LOC_Os06g29970 LOC_Os06g30179
LOC_Os06g30690 LOC_Os06g31100 LOC_Os06g31410 LOC_Os06g31450 LOC_Os06g31470 LOC_Os06g31630 LOC_Os06g31660 LOC_Os06g31720 LOC_Os06g32110 LOC_Os06g32200 LOC_Os06g32420 LOC_Os06g32780 LOC_Os06g33050 LOC_Os06g33370 LOC_Os06g33520 LOC_Os06g33530 LOC_Os06g33880 LOC_Os06g33970 LOC_Os06g34340 LOC_Os06g34550 LOC_Os06g35900 LOC_Os06g36220 LOC_Os06g36230 LOC_Os06g36270 LOC_Os06g36400
LOC_Os06g36490 LOC_Os06g36800 LOC_Os06g37010 LOC_Os06g37070 LOC_Os06g37560 LOC_Os06g37760 LOC_Os06g37980 LOC_Os06g38019 LOC_Os06g38130 LOC_Os06g38890 LOC_Os06g38960 LOC_Os06g38980 LOC_Os06g39140 LOC_Os06g39180 LOC_Os06g39210 LOC_Os06g39590 LOC_Os06g39880 LOC_Os06g40080 LOC_Os06g40310 LOC_Os06g40430 LOC_Os06g40440 LOC_Os06g40720 LOC_Os06g40740 LOC_Os06g40840 LOC_Os06g41010
LOC_Os06g41110 LOC_Os06g41170 LOC_Os06g41320 LOC_Os06g41350 LOC_Os06g41380 LOC_Os06g41630 LOC_Os06g41650 LOC_Os06g41770 LOC_Os06g41820 LOC_Os06g41990 LOC_Os06g42020 LOC_Os06g42070 LOC_Os06g42210 LOC_Os06g42550 LOC_Os06g42580 LOC_Os06g42810 LOC_Os06g42824 LOC_Os06g42840 LOC_Os06g43210 LOC_Os06g43810 LOC_Os06g43870 LOC_Os06g43875 LOC_Os06g43890 LOC_Os06g43900 LOC_Os06g43930
LOC_Os06g43990 LOC_Os06g44020 LOC_Os06g44050 LOC_Os06g44140 LOC_Os06g44150 LOC_Os06g44330 LOC_Os06g44380 LOC_Os06g44450 LOC_Os06g44620 LOC_Os06g44940 LOC_Os06g45000 LOC_Os06g45030 LOC_Os06g45100 LOC_Os06g45140 LOC_Os06g45330 LOC_Os06g45570 LOC_Os06g45980 LOC_Os06g46190 LOC_Os06g46230 LOC_Os06g46430 LOC_Os06g46700 LOC_Os06g46770 LOC_Os06g47030 LOC_Os06g47080 LOC_Os06g47140
LOC_Os06g47620 LOC_Os06g47730 LOC_Os06g47770 LOC_Os06g47900 LOC_Os06g48065 LOC_Os06g48130 LOC_Os06g48150 LOC_Os06g48230 LOC_Os06g48235 LOC_Os06g48430 LOC_Os06g48540 LOC_Os06g48650 LOC_Os06g48760 LOC_Os06g48889 LOC_Os06g48930 LOC_Os06g49420 LOC_Os06g50300 LOC_Os06g51150 LOC_Os06g51170 LOC_Os06g51220 LOC_Os06g51560 LOC_Os07g01060 LOC_Os07g01150 LOC_Os07g01250 LOC_Os07g01330
LOC_Os07g01350 LOC_Os07g01820 LOC_Os07g02090 LOC_Os07g02340 LOC_Os07g02350 LOC_Os07g02540 LOC_Os07g02890 LOC_Os07g02910 LOC_Os07g02930 LOC_Os07g03080 LOC_Os07g03130 LOC_Os07g03200 LOC_Os07g03220 LOC_Os07g03270 LOC_Os07g04050 LOC_Os07g04150 LOC_Os07g04220 LOC_Os07g04380 LOC_Os07g04690 LOC_Os07g04910 LOC_Os07g05230 LOC_Os07g05240 LOC_Os07g05510 LOC_Os07g05610 LOC_Os07g05740
LOC_Os07g05810 LOC_Os07g05880 LOC_Os07g06060 LOC_Os07g06070 LOC_Os07g06490 LOC_Os07g06590 LOC_Os07g06850 LOC_Os07g07240 LOC_Os07g07340 LOC_Os07g07350 LOC_Os07g07400 LOC_Os07g07490 LOC_Os07g07500 LOC_Os07g07540 LOC_Os07g07550 LOC_Os07g07570 LOC_Os07g07654 LOC_Os07g07680 LOC_Os07g07709 LOC_Os07g07974 LOC_Os07g08070 LOC_Os07g08170 LOC_Os07g08180 LOC_Os07g08390 LOC_Os07g08410
LOC_Os07g08460 LOC_Os07g08480 LOC_Os07g08760 LOC_Os07g08770 LOC_Os07g08790 LOC_Os07g09000 LOC_Os07g09050 LOC_Os07g09060 LOC_Os07g09400 LOC_Os07g09690 LOC_Os07g10040 LOC_Os07g10250 LOC_Os07g10254 LOC_Os07g10430 LOC_Os07g10690 LOC_Os07g10770 LOC_Os07g10890 LOC_Os07g10900 LOC_Os07g12250 LOC_Os07g12360 LOC_Os07g12480 LOC_Os07g12630 LOC_Os07g12910 LOC_Os07g13030 LOC_Os07g13090
LOC_Os07g13590 LOC_Os07g13600 LOC_Os07g13690 LOC_Os07g13770 LOC_Os07g13950 LOC_Os07g13990 LOC_Os07g14090 LOC_Os07g14150 LOC_Os07g14590 LOC_Os07g14650 LOC_Os07g14810 LOC_Os07g15060 LOC_Os07g15280 LOC_Os07g15430 LOC_Os07g15710 LOC_Os07g16280 LOC_Os07g16350 LOC_Os07g16470 LOC_Os07g16540 LOC_Os07g16660 LOC_Os07g16780 LOC_Os07g16840 LOC_Os07g16920 LOC_Os07g16980 LOC_Os07g17330
LOC_Os07g17380 LOC_Os07g17490 LOC_Os07g17640 LOC_Os07g17900 LOC_Os07g17910 LOC_Os07g17990 LOC_Os07g18140 LOC_Os07g18290 LOC_Os07g18340 LOC_Os07g18360 LOC_Os07g18960 LOC_Os07g19120 LOC_Os07g20450 LOC_Os07g20740 LOC_Os07g20780 LOC_Os07g20790 LOC_Os07g21990 LOC_Os07g22180 LOC_Os07g22730 LOC_Os07g22770 LOC_Os07g23550 LOC_Os07g23680 LOC_Os07g23690 LOC_Os07g23740 LOC_Os07g23830
LOC_Os07g24220 LOC_Os07g24410 LOC_Os07g24630 LOC_Os07g24680 LOC_Os07g24970 LOC_Os07g25340 LOC_Os07g25440 LOC_Os07g25570 LOC_Os07g26000 LOC_Os07g26250 LOC_Os07g26290 LOC_Os07g26360 LOC_Os07g26410 LOC_Os07g26450 LOC_Os07g26520 LOC_Os07g26600 LOC_Os07g26650 LOC_Os07g26730 LOC_Os07g26740 LOC_Os07g26900 LOC_Os07g27110 LOC_Os07g27430 LOC_Os07g27540 LOC_Os07g27570 LOC_Os07g27610
LOC_Os07g27630 LOC_Os07g27790 LOC_Os07g27860 LOC_Os07g28030 LOC_Os07g28360 LOC_Os07g28410 LOC_Os07g28550 LOC_Os07g28590 LOC_Os07g29190 LOC_Os07g29240 LOC_Os07g29300 LOC_Os07g29380 LOC_Os07g29420 LOC_Os07g29430 LOC_Os07g29440 LOC_Os07g29450 LOC_Os07g29620 LOC_Os07g29750 LOC_Os07g29950 LOC_Os07g30310 LOC_Os07g30650 LOC_Os07g30670 LOC_Os07g30774 LOC_Os07g30810 LOC_Os07g30930
LOC_Os07g31090 LOC_Os07g31100 LOC_Os07g31260 LOC_Os07g31270 LOC_Os07g31430 LOC_Os07g31490 LOC_Os07g31850 LOC_Os07g31940 LOC_Os07g32406 LOC_Os07g32412 LOC_Os07g32420 LOC_Os07g32560 LOC_Os07g32790 LOC_Os07g33050 LOC_Os07g33170 LOC_Os07g33180 LOC_Os07g33270 LOC_Os07g33280 LOC_Os07g33530 LOC_Os07g33760 LOC_Os07g34730 LOC_Os07g34740 LOC_Os07g35270 LOC_Os07g35290 LOC_Os07g35335
LOC_Os07g35340 LOC_Os07g35840 LOC_Os07g35990 LOC_Os07g36100 LOC_Os07g36140 LOC_Os07g36170 LOC_Os07g36820 LOC_Os07g36930 LOC_Os07g37000 LOC_Os07g37010 LOC_Os07g37030 LOC_Os07g37060 LOC_Os07g37140 LOC_Os07g37150 LOC_Os07g37400 LOC_Os07g37410 LOC_Os07g37420 LOC_Os07g37600 LOC_Os07g37660 LOC_Os07g37800 LOC_Os07g38020 LOC_Os07g38090 LOC_Os07g38170 LOC_Os07g38664 LOC_Os07g38710
LOC_Os07g38960 LOC_Os07g38980 LOC_Os07g39470 LOC_Os07g39480 LOC_Os07g39520 LOC_Os07g39560 LOC_Os07g39570 LOC_Os07g39840 LOC_Os07g39870 LOC_Os07g39880 LOC_Os07g39920 LOC_Os07g40130 LOC_Os07g40200 LOC_Os07g40260 LOC_Os07g40470 LOC_Os07g40520 LOC_Os07g40550 LOC_Os07g40820 LOC_Os07g41000 LOC_Os07g41090 LOC_Os07g41180 LOC_Os07g41190 LOC_Os07g41220 LOC_Os07g41270 LOC_Os07g41330
LOC_Os07g41370 LOC_Os07g41420 LOC_Os07g41439 LOC_Os07g41600 LOC_Os07g41740 LOC_Os07g41800 LOC_Os07g41960 LOC_Os07g42200 LOC_Os07g42220 LOC_Os07g42632 LOC_Os07g42800 LOC_Os07g42910 LOC_Os07g42960 LOC_Os07g42994 LOC_Os07g43020 LOC_Os07g43070 LOC_Os07g43170 LOC_Os07g43360 LOC_Os07g43390 LOC_Os07g43740 LOC_Os07g44020 LOC_Os07g44330 LOC_Os07g44410 LOC_Os07g44610 LOC_Os07g44830
LOC_Os07g44880 LOC_Os07g44980 LOC_Os07g44990 LOC_Os07g45140 LOC_Os07g45430 LOC_Os07g45600 LOC_Os07g46000 LOC_Os07g46150 LOC_Os07g46240 LOC_Os07g46460 LOC_Os07g46470 LOC_Os07g46540 LOC_Os07g46555 LOC_Os07g46700 LOC_Os07g46740 LOC_Os07g47100 LOC_Os07g47350 LOC_Os07g47500 LOC_Os07g47900 LOC_Os07g47910 LOC_Os07g48090 LOC_Os07g48100 LOC_Os07g48160 LOC_Os07g48190 LOC_Os07g48290
LOC_Os07g48330 LOC_Os07g48350 LOC_Os07g48360 LOC_Os07g48700 LOC_Os07g48820 LOC_Os07g49030 LOC_Os07g49050 LOC_Os07g49210 LOC_Os07g49460 LOC_Os08g01270 LOC_Os08g01350 LOC_Os08g01610 LOC_Os08g01650 LOC_Os08g01660 LOC_Os08g01890 LOC_Os08g02120 LOC_Os08g02204 LOC_Os08g02210 LOC_Os08g02250 LOC_Os08g02420 LOC_Os08g02430 LOC_Os08g02590 LOC_Os08g02640 LOC_Os08g02690 LOC_Os08g02920
LOC_Os08g02980 LOC_Os08g03280 LOC_Os08g03290 LOC_Os08g03370 LOC_Os08g03380 LOC_Os08g03390 LOC_Os08g03430 LOC_Os08g03550 LOC_Os08g03560 LOC_Os08g03620 LOC_Os08g03650 LOC_Os08g03670 LOC_Os08g03840 LOC_Os08g04090 LOC_Os08g04180 LOC_Os08g04270 LOC_Os08g04390 LOC_Os08g04530 LOC_Os08g04610 LOC_Os08g04620 LOC_Os08g04750 LOC_Os08g04780 LOC_Os08g04790 LOC_Os08g04939 LOC_Os08g05140
